Organism: Zea mays Oh43
Source: MaizeGDB_E2P2_Oh43 E2P2 pathway table (computationally predicted pathway/genome database)

Reaction steps:
1. geranyl diphosphate + 7 3-methylbut-3-en-1-yl diphosphate => all-trans-nonaprenyl diphosphate + 7 diphosphate (EC 2.5.1.84)
   enzyme: all-trans-nonaprenyl-diphosphate synthase [geranyl-diphosphate specific], encoded by Zm00039ab004430, Zm00039ab203780, Zm00039ab209700, Zm00039ab229330, Zm00039ab229360, Zm00039ab303110

Genes (6): Zm00039ab004430, Zm00039ab203780, Zm00039ab209700, Zm00039ab229330, Zm00039ab229360, Zm00039ab303110

The pathway described above is: nonaprenyl diphosphate biosynthesis I

Identifier: PWY-5805
Synonyms: solanesyl diphosphate biosynthesis; solanesyl pyrophosphate biosynthesis
Pathway class: All-trans Polyprenyl Diphosphate Biosynthesis
Linked pathways: all-trans-nonaprenyl diphosphate -> demethylmenaquinol-9 biosynthesis; all-trans-nonaprenyl diphosphate -> demethylmenaquinol-9 biosynthesis
Evidence in the reference record: experimental

Summary (from the reference record of this pathway):
Summary from MetaCyc: Isoprenoids are among the most diverse and widely distributed natural compounds. They include both essential products (sterols, quinones, prenylated proteins, chlorophylls) and secondary metabolites (plant terpenoids and hormones) [PMID 15024605]. In this pathway geranyl diphosphate and multiple units of isopentenyl diphosphate (IPP) undergo a series of polymerizations to form a polyisoprenoid chain of nine units, known as all-trans-nonaprenyl diphosphate or solanesyl diphosphate. The sequential addition of isoprenyl units to geranyl diphosphate is performed by polyprenyl diphosphate synthase enzymes such as the Rhodobacter capsulatus enzyme solanesyl diphosphate synthase. Isoprenoid units are added to a maximal length that is determined by the specific enzyme. Most organisms generate polyprenyl chains of predominantly one length. Once completed, the polyprenyl chain is incorporated into other molecules, such as quinones. On the other hand, the enzyme that attaches the polyprenyl chain to the quinone precursor molecule does not have a preference towards a particular length. Thus, the length of the polyprenyl chain in the mature quinone molecule is determined by the predominant polyprenyl diphosphate synthase enzyme of the organism. Quinones with nine isoprenyl units in the side chains are very common. They are the predominant form of plastoquinones, found in green plants and cyanobacteria, and are the major quinones in some large Gram-negative and Gram-positive genera, including the Pseudomonads and the Streptococci. For a review detailing the distribution of polyprenyl chain length in different bacteria, see [PMID 7022156]. Nine-isoprenyl quinones are also found in many animals, including the rat.
